Fatty Acid Degradation in Cellulomonas carbonis T26
Subsystem of EMBL GEMs Cellulomonas carbonis T26, a genome-scale metabolic model of Cellulomonas carbonis T26. It holds 3 reactions and 3 genes.
The model file names no subsystems; reactions are grouped by the subsystem or pathway that their identifiers have in BiGG, VMH, KEGG or MetaCyc, so a group may be only a fragment of its pathway.

1. Acyl-CoA dehydrogenase (butanoyl-CoA) (ACOAD1), EC 1.3.99.2
   Crotonoyl-CoA + H+ + Nicotinamide adenine dinucleotide - reduced → Butanoyl-CoA + Nicotinamide adenine dinucleotide  (cytosol)
   Genes: WP_043608383.1

2. Acyl-CoA dehydrogenase (hexanoyl-CoA) (ACOAD2), EC 1.3.1.44
   H+ + Trans-Hex-2-enoyl-CoA + Nicotinamide adenine dinucleotide - reduced → Hexanoyl-CoA (n-C6:0CoA) + Nicotinamide adenine dinucleotide  (cytosol)
   Genes: WP_043608383.1

3. Fatty acid  CoA ligase  tetradecanoate (FACOAL140)
   ATP + Coenzyme A + Tetradecanoate (n-C14:0) → AMP + Diphosphate + Tetradecanoyl-CoA (n-C14:0CoA)  (cytosol)
   Genes: WP_052425872.1 or WP_081978843.1

Genes: WP_043608383.1, WP_052425872.1, WP_081978843.1